A KEGG organism pathway
Organism: Serratia rhizosphaerae (Prokaryotes > Bacteria > Enterobacteria > Serratia)
Genes are placed on KEGG's reference pathway by orthology. The organism may not use every step.

Reaction sequence 1:
1) L-Aspartate => Iminoaspartate. L-Aspartate + Oxygen <=> Iminoaspartate + Hydrogen peroxide (R00481, EC 1.4.3.16). Catalysed by L-aspartate oxidase: nadB (FO014_16165). Alternatively: L-Aspartate + NAD+ <=> Iminoaspartate + NADH + H+ (R07410, EC 1.4.1.21). Catalysed by aspartate dehydrogenase: FO014_14945. Alternatively: L-Aspartate + NADP+ <=> Iminoaspartate + NADPH + H+ (R07407, EC 1.4.1.21). Catalysed by aspartate dehydrogenase: FO014_14945.
2) Iminoaspartate => Quinolinate. Quinolinate + 2 H2O + Orthophosphate <=> Iminoaspartate + Glycerone phosphate (R04292, EC 2.5.1.72). Catalysed by quinolinate synthase: nadA (FO014_03915).
3) Quinolinate => Nicotinate D-ribonucleotide. Nicotinate D-ribonucleotide + Diphosphate + CO2 <=> Quinolinate + 5-Phospho-alpha-D-ribose 1-diphosphate (R03348, EC 2.4.2.19). Catalysed by nicotinate-nucleotide pyrophosphorylase (carboxylating): nadC (FO014_06185).
4) Nicotinate D-ribonucleotide <=> Deamino-NAD+. ATP + Nicotinate D-ribonucleotide <=> Diphosphate + Deamino-NAD+ (R03005, EC 2.7.7.1, 2.7.7.18). Catalysed by nicotinate-nucleotide adenylyltransferase: nadD (FO014_04350); HTH-type transcriptional regulator, transcriptional repressor of NAD biosynthesis genes: nadR (FO014_06845).
5) Deamino-NAD+ => NAD+. ATP + Deamino-NAD+ + L-Glutamine + H2O <=> AMP + Diphosphate + NAD+ + L-Glutamate (R00257, EC 6.3.5.1). Catalysed by NAD+ synthase (glutamine-hydrolysing): FO014_16300.

Further reactions:
* Nicotinate => 6-Hydroxynicotinate. Nicotinate + H2O + 2 Ferricytochrome <=> 6-Hydroxynicotinate + 2 Ferrocytochrome + 2 H+ (R09473, EC 1.17.2.1). Catalysed by nicotinate dehydrogenase subunit A: FO014_01605; nicotinate dehydrogenase subunit B: FO014_01610.
* Succinate semialdehyde => Succinate. Succinate semialdehyde + NAD+ + H2O <=> Succinate + NADH + H+ (R00713, EC 1.2.1.16). Catalysed by succinate-semialdehyde dehydrogenase / glutarate-semialdehyde dehydrogenase: FO014_12855, FO014_22170.
* Succinate semialdehyde => Succinate. Succinate semialdehyde + NADP+ + H2O <=> Succinate + NADPH + H+ (R00714, EC 1.2.1.16, 1.2.1.79). Catalysed by succinate-semialdehyde dehydrogenase / glutarate-semialdehyde dehydrogenase: FO014_12855, FO014_22170.
* Nicotinate D-ribonucleotide <=> Nicotinate. Nicotinate D-ribonucleotide + Diphosphate + ADP + Orthophosphate <=> Nicotinate + 5-Phospho-alpha-D-ribose 1-diphosphate + ATP + H2O + H+ (R01724, EC 6.3.4.21). Catalysed by nicotinate phosphoribosyltransferase: pncB (FO014_01910).
* Nicotinate D-ribonucleotide => Nicotinate D-ribonucleoside. Nicotinate D-ribonucleotide + H2O <=> Nicotinate D-ribonucleoside + Orthophosphate (R03346, EC 3.1.3.5). Catalysed by 5'-nucleotidase: FO014_04220; 5'/3'-nucleotidase: surE (FO014_05920), surE (FO014_07350); 5'-nucleotidase / UDP-sugar diphosphatase: FO014_04570.
* Nicotinate D-ribonucleoside <=> Nicotinate. Nicotinate D-ribonucleoside + Orthophosphate <=> Nicotinate + alpha-D-Ribose 1-phosphate + H+ (R02295, EC 2.4.2.1). Catalysed by purine-nucleoside phosphorylase: deoD (FO014_06865).
* Deamino-NAD+ => Nicotinate D-ribonucleotide. Deamino-NAD+ + H2O <=> AMP + Nicotinate D-ribonucleotide (R03004, EC 3.6.1.22, 3.6.1.9). Catalysed by NAD+ diphosphatase: nudC (FO014_08540); nucleoside triphosphate diphosphatase: mazG (FO014_06080).
* Nicotinamide => Nicotinate. Nicotinamide + H2O <=> Nicotinate + Ammonia (R01268, EC 3.5.1.19). Catalysed by nicotinamidase/pyrazinamidase: pncA (FO014_20845).
* NAD+ => Nicotinamide D-ribonucleotide. NAD+ + H2O <=> AMP + Nicotinamide D-ribonucleotide (R00103, EC 3.6.1.22, 3.6.1.9). Catalysed by NAD+ diphosphatase: nudC; nucleoside triphosphate diphosphatase: mazG.
* Nicotinamide D-ribonucleotide <=> NAD+. ATP + Nicotinamide D-ribonucleotide <=> Diphosphate + NAD+ (R00137, EC 2.7.7.1, 2.7.7.18). Catalysed by nicotinate-nucleotide adenylyltransferase: nadD; HTH-type transcriptional regulator, transcriptional repressor of NAD biosynthesis genes: nadR.
* NAD+ => NADP+. ATP + NAD+ <=> ADP + NADP+ (R00104, EC 2.7.1.23). Catalysed by NAD+ kinase: nadK (FO014_16125).
* NAD+ <=> NADP+. NADPH + NAD+ <=> NADP+ + NADH (R00112, EC 1.6.1.1). Catalysed by NAD(P) transhydrogenase: FO014_10815.
* NAD+ => Nicotinamide. NAD+ + Histone N6-acetyl-L-lysine + H2O <=> Nicotinamide + Histone-L-lysine + O-Acetyl-ADP-ribose + H+ (R10633, EC 2.3.1.286). Catalysed by NAD-dependent protein deacetylase/lipoamidase: cobB (FO014_00610).
* NAD+ => Nicotinamide. NAD+ + Protein N6-acetyl-L-lysine + H2O <=> Nicotinamide + Protein lysine + O-Acetyl-ADP-ribose + H+ (R10634, EC 2.3.1.286). Catalysed by NAD-dependent protein deacetylase/lipoamidase: cobB.
* NAD+ <=> NADP+. NADPH + NAD+ + H+ <=> NADP+ + NADH + H+ (R13176, EC 7.1.1.1). Catalysed by proton-translocating NAD(P)+ transhydrogenase subunit alpha: pntA (FO014_22495); proton-translocating NAD(P)+ transhydrogenase subunit beta: pntB (FO014_22490).
* Nicotinamide D-ribonucleotide <=> Nicotinamide. Nicotinamide D-ribonucleotide + Diphosphate <=> Nicotinamide + 5-Phospho-alpha-D-ribose 1-diphosphate (R01271, EC 2.4.2.12). Catalysed by nicotinamide phosphoribosyltransferase: FO014_11570.
* Nicotinamide D-ribonucleotide => Nicotinate D-ribonucleotide. Nicotinamide D-ribonucleotide + H2O <=> Nicotinate D-ribonucleotide + Ammonia (R02322, EC 3.5.1.42). Catalysed by nicotinamide-nucleotide amidase: pncC (FO014_05885).
* Nicotinamide D-ribonucleotide => Nicotinamide-beta-riboside. Nicotinamide D-ribonucleotide + H2O <=> Nicotinamide-beta-riboside + Orthophosphate (R02323, EC 3.1.3.5). Catalysed by 5'-nucleotidase: FO014_04220; 5'/3'-nucleotidase: surE; 5'-nucleotidase / UDP-sugar diphosphatase: FO014_04570.
* Nicotinamide-beta-riboside <=> Nicotinamide. Nicotinamide-beta-riboside + Orthophosphate <=> Nicotinamide + alpha-D-Ribose 1-phosphate (R02294, EC 2.4.2.1). Catalysed by purine-nucleoside phosphorylase: deoD.
* Nicotinamide-beta-riboside => Nicotinamide D-ribonucleotide. ATP + Nicotinamide-beta-riboside <=> ADP + Nicotinamide D-ribonucleotide (R02324, EC 2.7.1.22). Catalysed by HTH-type transcriptional regulator, transcriptional repressor of NAD biosynthesis genes: nadR.

Name of this pathway: Nicotinate and nicotinamide metabolism - Serratia rhizosphaerae
KEGG pathway srhz00760
Class: Metabolism > Metabolism of cofactors and vitamins

Modules complete in this genome:
* NAD biosynthesis, aspartate => quinolinate => NAD (M00115)
